Carbamoyl phosphate degradation in Lachnospira multipara

Class: Metabolic intermediate metabolism. Proteins placed by automatic annotation (unreviewed entries).

Sub-pathway: CO(2) and NH(3) from carbamoyl phosphate
Step 1 of 1: carbamate kinase (EC 2.7.2.2). Genes: SAMN05216537_108137 (A0A1H5UV51)
  hydrogencarbonate + NH4(+) + ATP = carbamoyl phosphate + ADP + H2O + H(+) [RHEA:10152]
